Path2Models BMID000000141464: Other types of O-glycan biosynthesis
Organism: Arabidopsis lyrata subsp. lyrata
2 reactions and 4 genes.
The model assigns no subsystems; reactions are grouped by the KEGG pathway of their KEGG reaction, so a group may be only a fragment of its pathway. Arrows are two-way because the pipeline did not curate directions.

1. GDP-beta-L-fucose:polypeptide O-alpha-L-fucosyltransferase (MNXR61087_i), EC 2.4.1.221
   GDP-beta-L-fucose(2-) + Protein serine <-> GDP(2-) + MNXM7901  (intracellular)
   Genes: LOC9330522 or LOC9329005 or LOC9301877

2. MNXR61094_i, EC 2.4.1.-
   UDP-N-acetyl-alpha-D-glucosamine(2-) + Protein serine <-> MNXM13377 + UDP  (intracellular)
   Genes: LOC9318405